A KEGG organism pathway
Organism: Bombus vosnesenskii (yellow-faced bumblebee) (Eukaryotes > Animals > Insects > Hymenoptera)
Genes are placed on KEGG's reference pathway by orthology. The organism may not use every step.

Interactions and regulation (reference wiring, genes placed by orthology):
  117237091 [TRHR] activates Galphaq group (Galphaq, Gbeta13F, Gbeta5, Ggamma30A).
  Galphaq group activates Plc21C/117230326 [PLCB]/117237753 [PLCB].
  Urodilatin activates 117230795 [NPR1]/117234907 [NPR1].
  117230795 [NPR1]/117234907 [NPR1] activates 3',5'-Cyclic GMP.
  3',5'-Cyclic GMP activates for.
  Dh44-R1 activates Galphaq group, Galphai group (Galphai, Galphao, Gbeta13F, Gbeta5, Ggamma30A) and Galphas group (Galphas, Gbeta13F, Gbeta5, Ggamma30A).
  Galphas group activates Adcy2 group (Adcy2, Ac3, Adcy8, Ac13E, 117242346 [ADCY5]).
  Adcy2 group activates 3',5'-Cyclic AMP.
  3',5'-Cyclic AMP activates Pka-C1/117240285 [PKA].
  Galphai group inhibits Adcy2 group.
  L-Noradrenaline/L-Adrenaline activates 117237065 [ADRB1].
  117237065 [ADRB1] activates Galphas group and Galphai group.
  117238014 [HCRTR2] activates Galphaq group and Galphas group.
  Dopamine activates Dop1, Dop2R and the complex of Dop1 + Dop2R.
  Dop2R activates Galphai group.
  Dop1 activates Galphas group.
  Dop1 activates Galphaq group.
  Dop1 binds Dop2R.
  Galphai group activates Nos.
  117243020 [INS] activates InR-2/117234172 [INSR].
  InR-2/117234172 [INSR] activates chico.
  chico activates Pi3K92E/Pi3K21B.
  hop activates Stat92E.
  ETHR activates Galphas group and Galphaq group.
  cta group (cta, Gbeta13F, Gbeta5, Ggamma30A) activates Rho1.
  Src64B activates Pi3K92E/Pi3K21B.
  117234165 [PTH1R]/117242422 [PTH1R] activates Galphaq group and Galphas group.

Genes:
  117237091: uncharacterized protein LOC117237091 [K04282]
  Galphaq (117242948): guanine nucleotide-binding protein G(q) subunit alpha isoform X1 [K04634]
  Gbeta13F (117243391): guanine nucleotide-binding protein G(I)/G(S)/G(T) subunit beta-1 [K04536]
  Gbeta5 (117235068): guanine nucleotide-binding protein subunit beta-5 [K04539]
  Ggamma30A (117242493): guanine nucleotide-binding protein subunit gamma-e [K04547]
  117230326: 1-phosphatidylinositol 4,5-bisphosphate phosphodiesterase-like isoform X1 [K05858; EC 3.1.4.11]
  117237753: 1-phosphatidylinositol 4,5-bisphosphate phosphodiesterase-like [K05858; EC 3.1.4.11]
  Plc21C (117238098): 1-phosphatidylinositol 4,5-bisphosphate phosphodiesterase classes I and II isoform X1 [K05858; EC 3.1.4.11]
  Galphas (117238113): guanine nucleotide-binding protein G(s) subunit alpha [K04632]
  Adcy2 (117238217): adenylate cyclase type 2 isoform X1 [K08042; EC 4.6.1.1]
  Ac3 (117236364): adenylate cyclase type 3 [K08043; EC 4.6.1.1]
  117242346: adenylate cyclase type 6 [K08045; EC 4.6.1.1]
  Adcy8 (117233726): adenylyl cyclase 78C-like isoform X1 [K08048; EC 4.6.1.1]
  Ac13E (117231486): adenylate cyclase type 9 isoform X1 [K08049; EC 4.6.1.1]
  Pka-C1 (117237748): cAMP-dependent protein kinase catalytic subunit 1 [K04345; EC 2.7.11.11]
  117240285: cAMP-dependent protein kinase catalytic subunit 1-like [K04345; EC 2.7.11.11]
  Galphai (117235013): guanine nucleotide-binding protein G(i) subunit alpha [K04630]
  Galphao (117237634): guanine nucleotide-binding protein G(o) subunit alpha [K04534]
  Dh44-R1 (117239583): diuretic hormone receptor-like isoform X1 [K04578]
  117238014: orexin receptor type 2-like isoform X1 [K04239]
  hop (117239098): tyrosine-protein kinase hopscotch isoform X1 [K04447; EC 2.7.10.2]
  Stat92E (117230840): signal transducer and activator of transcription 5B isoform X1 [K11224]
  kar (117231184): monocarboxylate transporter 10 isoform X1 [K08187]
  Src64B (117233637): tyrosine-protein kinase Src64B isoform X1 [K05704; EC 2.7.10.2]
  117234165: secretin receptor-like [K04585]
  117242422: parathyroid hormone/parathyroid hormone-related peptide receptor-like isoform X1 [K04585]
  117230795: atrial natriuretic peptide receptor 1-like isoform X1 [K12323; EC 4.6.1.2]
  117234907: atrial natriuretic peptide receptor 1 [K12323; EC 4.6.1.2]
  for (117233582): cGMP-dependent protein kinase, isozyme 2 forms cD4/T1/T3A/T3B isoform X1 [K07376; EC 2.7.11.12]
  117237065: LOW QUALITY PROTEIN: histamine H2 receptor-like [K04141]
  Dop1 (117230512): dopamine receptor 1-like isoform X1 [K04144]
  Dop2R (117230328): dopamine D2-like receptor isoform X1 [K04145]
  Nos (117239566): nitric oxide synthase, salivary gland [K13240; EC 1.14.13.39]
  117234986: insulin-like growth factor I, juvenile form [K05459]
  chico (117233579): insulin receptor substrate 1-B isoform X1 [K16172]
  Pi3K92E (117236348): phosphatidylinositol 4,5-bisphosphate 3-kinase catalytic subunit delta isoform [K00922; EC 2.7.1.153]
  Pi3K21B (117237500): uncharacterized protein LOC117237500 isoform X1 [K02649]
  117243020: LIRP-like isoform X1 [K04526]
  117234172: insulin receptor-like isoform X1 [K04527; EC 2.7.10.1]
  InR-2 (117236734): insulin-like peptide receptor [K04527; EC 2.7.10.1]
  ETHR (117233851): growth hormone secretagogue receptor type 1 isoform X1 [K04284]
  cta (117237546): guanine nucleotide-binding protein subunit alpha homolog [K04346]
  Rho1 (117239208): ras-like GTP-binding protein Rho1 isoform X1 [K04513]
  sax (117234723): activin receptor type-1 isoform X1 [K04675; EC 2.7.11.30]
  tkv (117243049): bone morphogenetic protein receptor type-1B isoform X1 [K13578; EC 2.7.11.30]
  Med (117230608): mothers against decapentaplegic homolog 4 isoform X1 [K04501]
  AdipoR (117230408): adiponectin receptor protein [K07297]
  Lkb1 (117241894): serine/threonine-protein kinase STK11 isoform X1 [K07298; EC 2.7.11.1]
  Crzr (117237588): gonadotropin-releasing hormone receptor isoform X1 [K28250]
  AkhR (117238412): gonadotropin-releasing hormone II receptor [K28251]

Name of this pathway: Hormone signaling - Bombus vosnesenskii (yellow-faced bumblebee)
KEGG pathway bvk04081
Class: Environmental Information Processing > Signaling molecules and interaction
